Organism: Acetoanaerobium noterae. Proteins placed by automatic annotation (unreviewed entries).

Sub-pathway: spermidine from putrescine
Step 1 of 1: spermidine synthase (EC 2.5.1.16). Genes: speE (SAMN02745120_0940, A0A1T5AHW4)
  S-adenosyl 3-(methylsulfanyl)propylamine + putrescine = S-methyl-5'-thioadenosine + spermidine + H(+) [RHEA:12721]

Pathway: spermidine biosynthesis (amine and polyamine biosynthesis) in Acetoanaerobium noterae.
